Organism: Aspergillus novoparasiticus. Proteins placed by automatic annotation (unreviewed entries).

Member: D-glycero-beta-D-manno-heptose 1-phosphate adenylyltransferase (EC 2.7.7.70). Genes: BDV33DRAFT_230702 (A0A5N6ETB4)
  D-glycero-beta-D-manno-heptose 1-phosphate + ATP + H(+) = ADP-D-glycero-beta-D-manno-heptose + diphosphate [RHEA:27465]

Pathway: LPS core biosynthesis (bacterial outer membrane biogenesis) in Aspergillus novoparasiticus.
